A KEGG organism pathway
Organism: Varroa destructor (honeybee mite) (Eukaryotes > Animals > other Arthropods > Chelicerates)
Genes are placed on KEGG's reference pathway by orthology. The organism may not use every step.

[Reactions]
  (1R,2S)-Naphthalene 1,2-oxide => (1R)-Hydroxy-(2R)-glutathionyl-1,2-dihydronaphthalene. (1R,2S)-Naphthalene 1,2-oxide + Glutathione <=> (1R)-Hydroxy-(2R)-glutathionyl-1,2-dihydronaphthalene (R07002, EC 2.5.1.18). Catalysed by glutathione S-transferase: 111244895, 111245011, 111253227, 111246633, 111255220, 111248604, 111248702, 111250013, 111250215; prostaglandin-H2 D-isomerase / glutathione transferase: 111253932; glutathione S-transferase kappa 1: 111246365.
  (1R,2S)-Naphthalene 1,2-oxide => 1,2-Dihydronaphthalene-1,2-diol. (1R,2S)-Naphthalene 1,2-oxide + H2O <=> 1,2-Dihydronaphthalene-1,2-diol (R07013, EC 3.3.2.9). Catalysed by microsomal epoxide hydrolase: 111248235.
  1,2-Dihydronaphthalene-1,2-diol => Naphthalene-1,2-diol. 1,2-Dihydronaphthalene-1,2-diol + NADP+ <=> Naphthalene-1,2-diol + NADPH + H+ (R07015, EC 1.3.1.20). Catalysed by dihydrodiol dehydrogenase / D-xylose 1-dehydrogenase (NADP): 111250781.
  (1S,2R)-Naphthalene 1,2-oxide => (1R)-Glutathionyl-(2R)-hydroxy-1,2-dihydronaphthalene. (1S,2R)-Naphthalene 1,2-oxide + Glutathione <=> (1R)-Glutathionyl-(2R)-hydroxy-1,2-dihydronaphthalene (R07003, EC 2.5.1.18). Catalysed by glutathione S-transferase: 111244895, 111245011, 111253227, 111246633, 111255220, 111248604, 111248702, 111250013, 111250215; prostaglandin-H2 D-isomerase / glutathione transferase: 111253932; glutathione S-transferase kappa 1: 111246365.
  (1S,2R)-Naphthalene 1,2-oxide => (1S)-Hydroxy-(2S)-glutathionyl-1,2-dihydronaphthalene. (1S,2R)-Naphthalene 1,2-oxide + Glutathione <=> (1S)-Hydroxy-(2S)-glutathionyl-1,2-dihydronaphthalene (R07004, EC 2.5.1.18). Catalysed by glutathione S-transferase: 111244895, 111245011, 111253227, 111246633, 111255220, 111248604, 111248702, 111250013, 111250215; prostaglandin-H2 D-isomerase / glutathione transferase: 111253932; glutathione S-transferase kappa 1: 111246365.
  (1S,2R)-Naphthalene 1,2-oxide => 1,2-Dihydronaphthalene-1,2-diol. (1S,2R)-Naphthalene 1,2-oxide + H2O <=> 1,2-Dihydronaphthalene-1,2-diol (R07014, EC 3.3.2.9). Catalysed by microsomal epoxide hydrolase: 111248235.
  1-Nitronaphthalene-7,8-oxide => 1-Nitro-7-hydroxy-8-glutathionyl-7,8-dihydronaphthalene. 1-Nitronaphthalene-7,8-oxide + Glutathione <=> 1-Nitro-7-hydroxy-8-glutathionyl-7,8-dihydronaphthalene (R07023, EC 2.5.1.18). Catalysed by glutathione S-transferase: 111244895, 111245011, 111253227, 111246633, 111255220, 111248604, 111248702, 111250013, 111250215; prostaglandin-H2 D-isomerase / glutathione transferase: 111253932; glutathione S-transferase kappa 1: 111246365.
  1-Nitronaphthalene-7,8-oxide => 1-Nitro-7-glutathionyl-8-hydroxy-7,8-dihydronaphthalene. 1-Nitronaphthalene-7,8-oxide + Glutathione <=> 1-Nitro-7-glutathionyl-8-hydroxy-7,8-dihydronaphthalene (R07024, EC 2.5.1.18). Catalysed by glutathione S-transferase: 111244895, 111245011, 111253227, 111246633, 111255220, 111248604, 111248702, 111250013, 111250215; prostaglandin-H2 D-isomerase / glutathione transferase: 111253932; glutathione S-transferase kappa 1: 111246365.
  1-Nitronaphthalene-5,6-oxide => 1-Nitro-5-hydroxy-6-glutathionyl-5,6-dihydronaphthalene. 1-Nitronaphthalene-5,6-oxide + Glutathione <=> 1-Nitro-5-hydroxy-6-glutathionyl-5,6-dihydronaphthalene (R07025, EC 2.5.1.18). Catalysed by glutathione S-transferase: 111244895, 111245011, 111253227, 111246633, 111255220, 111248604, 111248702, 111250013, 111250215; prostaglandin-H2 D-isomerase / glutathione transferase: 111253932; glutathione S-transferase kappa 1: 111246365.
  1-Nitronaphthalene-5,6-oxide => 1-Nitro-5-glutathionyl-6-hydroxy-5,6-dihydronaphthalene. 1-Nitronaphthalene-5,6-oxide + Glutathione <=> 1-Nitro-5-glutathionyl-6-hydroxy-5,6-dihydronaphthalene (R07026, EC 2.5.1.18). Catalysed by glutathione S-transferase: 111244895, 111245011, 111253227, 111246633, 111255220, 111248604, 111248702, 111250013, 111250215; prostaglandin-H2 D-isomerase / glutathione transferase: 111253932; glutathione S-transferase kappa 1: 111246365.
  1-Nitronaphthalene-5,6-oxide => 1-Nitro-5,6-dihydroxy-dihydronaphthalene. 1-Nitronaphthalene-5,6-oxide + H2O <=> 1-Nitro-5,6-dihydroxy-dihydronaphthalene (R07027, EC 3.3.2.9). Catalysed by microsomal epoxide hydrolase: 111248235.
  Bromobenzene-3,4-oxide => 3,4-Dihydro-3-hydroxy-4-S-glutathionyl bromobenzene. Bromobenzene-3,4-oxide + Glutathione <=> 3,4-Dihydro-3-hydroxy-4-S-glutathionyl bromobenzene (R07069, EC 2.5.1.18). Catalysed by glutathione S-transferase: 111244895, 111245011, 111253227, 111246633, 111255220, 111248604, 111248702, 111250013, 111250215; prostaglandin-H2 D-isomerase / glutathione transferase: 111253932; glutathione S-transferase kappa 1: 111246365.
  Bromobenzene-3,4-oxide => Bromobenzene-3,4-dihydrodiol. Bromobenzene-3,4-oxide + H2O <=> Bromobenzene-3,4-dihydrodiol (R07071, EC 3.3.2.9). Catalysed by microsomal epoxide hydrolase: 111248235.
  Bromobenzene-2,3-oxide => 2,3-Dihydro-2-S-glutathionyl-3-hydroxy bromobenzene. Bromobenzene-2,3-oxide + Glutathione <=> 2,3-Dihydro-2-S-glutathionyl-3-hydroxy bromobenzene (R07070, EC 2.5.1.18). Catalysed by glutathione S-transferase: 111244895, 111245011, 111253227, 111246633, 111255220, 111248604, 111248702, 111250013, 111250215; prostaglandin-H2 D-isomerase / glutathione transferase: 111253932; glutathione S-transferase kappa 1: 111246365.
  Bromobenzene-2,3-oxide => Bromobenzene-2,3-dihydrodiol. Bromobenzene-2,3-oxide + H2O <=> Bromobenzene-2,3-dihydrodiol (R07072, EC 3.3.2.9). Catalysed by microsomal epoxide hydrolase: 111248235.
  Benzo[a]pyrene-7,8-oxide => Benzo[a]pyrene-7,8-dihydrodiol. Benzo[a]pyrene-7,8-oxide + H2O <=> Benzo[a]pyrene-7,8-dihydrodiol (R07082, EC 3.3.2.9). Catalysed by microsomal epoxide hydrolase: 111248235.
  Benzo[a]pyrene-7,8-dihydrodiol => 7,8-Dihydro-7-hydroxy-8-S-glutathionyl-benzo[a]pyrene. Benzo[a]pyrene-7,8-dihydrodiol + Glutathione <=> 7,8-Dihydro-7-hydroxy-8-S-glutathionyl-benzo[a]pyrene + H2O (R07084, EC 2.5.1.18). Catalysed by glutathione S-transferase: 111244895, 111245011, 111253227, 111246633, 111255220, 111248604, 111248702, 111250013, 111250215; prostaglandin-H2 D-isomerase / glutathione transferase: 111253932; glutathione S-transferase kappa 1: 111246365.
  Benzo[a]pyrene-4,5-oxide => 4,5-Dihydro-4-hydroxy-5-S-glutathionyl-benzo[a]pyrene. Benzo[a]pyrene-4,5-oxide + Glutathione <=> 4,5-Dihydro-4-hydroxy-5-S-glutathionyl-benzo[a]pyrene (R07083, EC 2.5.1.18). Catalysed by glutathione S-transferase: 111244895, 111245011, 111253227, 111246633, 111255220, 111248604, 111248702, 111250013, 111250215; prostaglandin-H2 D-isomerase / glutathione transferase: 111253932; glutathione S-transferase kappa 1: 111246365.
  2,2-Dichloroacetaldehyde => S-(2,2-Dichloro-1-hydroxy)ethyl glutathione. 2,2-Dichloroacetaldehyde + Glutathione <=> S-(2,2-Dichloro-1-hydroxy)ethyl glutathione (R07091, EC 2.5.1.18). Catalysed by glutathione S-transferase: 111244895, 111245011, 111253227, 111246633, 111255220, 111248604, 111248702, 111250013, 111250215; prostaglandin-H2 D-isomerase / glutathione transferase: 111253932; glutathione S-transferase kappa 1: 111246365.
  1,1-Dichloroethylene epoxide => 2-(S-Glutathionyl)acetyl chloride. 1,1-Dichloroethylene epoxide + Glutathione <=> 2-(S-Glutathionyl)acetyl chloride + Hydrochloric acid (R07092, EC 2.5.1.18). Catalysed by glutathione S-transferase: 111244895, 111245011, 111253227, 111246633, 111255220, 111248604, 111248702, 111250013, 111250215; prostaglandin-H2 D-isomerase / glutathione transferase: 111253932; glutathione S-transferase kappa 1: 111246365.
  2-(S-Glutathionyl)acetyl chloride => 2-(S-Glutathionyl)acetyl glutathione. 2-(S-Glutathionyl)acetyl chloride + Glutathione <=> 2-(S-Glutathionyl)acetyl glutathione + Hydrochloric acid (R07094, EC 2.5.1.18). Catalysed by glutathione S-transferase: 111244895, 111245011, 111253227, 111246633, 111255220, 111248604, 111248702, 111250013, 111250215; prostaglandin-H2 D-isomerase / glutathione transferase: 111253932; glutathione S-transferase kappa 1: 111246365.
  Chloroacetyl chloride => S-(2-Chloroacetyl)glutathione. Chloroacetyl chloride + Glutathione <=> S-(2-Chloroacetyl)glutathione + Hydrochloric acid (R07093, EC 2.5.1.18). Catalysed by glutathione S-transferase: 111244895, 111245011, 111253227, 111246633, 111255220, 111248604, 111248702, 111250013, 111250215; prostaglandin-H2 D-isomerase / glutathione transferase: 111253932; glutathione S-transferase kappa 1: 111246365.
  Chloral hydrate => Trichloroacetate. Chloral hydrate + NAD+ <=> Trichloroacetate + NADH + H+ (R07104, EC 1.2.1.5). Catalysed by aldehyde dehydrogenase (NAD(P)+): 111246402.
  Chloral hydrate => Trichloroethanol. Chloral hydrate + NADH + H+ <=> Trichloroethanol + NAD+ + H2O (R07105, EC 1.1.1.1). Catalysed by S-(hydroxymethyl)glutathione dehydrogenase / alcohol dehydrogenase: Fdh (111247689).
  Trichloroethene => S-(1,2-Dichlorovinyl)glutathione. Trichloroethene + Glutathione <=> S-(1,2-Dichlorovinyl)glutathione + Hydrochloric acid (R07100, EC 2.5.1.18). Catalysed by glutathione S-transferase: 111244895, 111245011, 111253227, 111246633, 111255220, 111248604, 111248702, 111250013, 111250215; prostaglandin-H2 D-isomerase / glutathione transferase: 111253932; glutathione S-transferase kappa 1: 111246365.
  2-Bromoacetaldehyde => S-(Formylmethyl)glutathione. 2-Bromoacetaldehyde + Glutathione <=> S-(Formylmethyl)glutathione + Hydrobromic acid (R07116, EC 2.5.1.18). Catalysed by glutathione S-transferase: 111244895, 111245011, 111253227, 111246633, 111255220, 111248604, 111248702, 111250013, 111250215; prostaglandin-H2 D-isomerase / glutathione transferase: 111253932; glutathione S-transferase kappa 1: 111246365.
  1,2-Dibromoethane => Glutathione episulfonium ion. 1,2-Dibromoethane + Glutathione + H+ <=> Glutathione episulfonium ion + 2 Hydrobromic acid (R07113, EC 2.5.1.18). Catalysed by glutathione S-transferase: 111244895, 111245011, 111253227, 111246633, 111255220, 111248604, 111248702, 111250013, 111250215; prostaglandin-H2 D-isomerase / glutathione transferase: 111253932; glutathione S-transferase kappa 1: 111246365.
  Aflatoxin B1-exo-8,9-epoxide => Aflatoxin B1exo-8,9-epoxide-GSH. Aflatoxin B1-exo-8,9-epoxide + Glutathione <=> Aflatoxin B1exo-8,9-epoxide-GSH (R09409, EC 2.5.1.18). Catalysed by glutathione S-transferase: 111244895, 111245011, 111253227, 111246633, 111255220, 111248604, 111248702, 111250013, 111250215; prostaglandin-H2 D-isomerase / glutathione transferase: 111253932; glutathione S-transferase kappa 1: 111246365.
  Aflatoxin B1-exo-8,9-epoxide => Aflatoxin B1 diol. Aflatoxin B1-exo-8,9-epoxide + H2O <=> Aflatoxin B1 diol (R09410, EC 3.3.2.9). Catalysed by microsomal epoxide hydrolase: 111248235.
  1a,11b-Dihydro-4,9-dimethylbenz[a]anthra[3,4-b]oxirene => trans-3,4-Dihydro-3,4-dihydroxy-7,12-dimethylbenz[a]anthracene. 1a,11b-Dihydro-4,9-dimethylbenz[a]anthra[3,4-b]oxirene + H2O <=> trans-3,4-Dihydro-3,4-dihydroxy-7,12-dimethylbenz[a]anthracene (R09417, EC 3.3.2.9). Catalysed by microsomal epoxide hydrolase: 111248235.
  4-(N-Nitrosomethylamino)-1-(3-pyridyl)-1-butanone => 4-(Methylnitrosamino)-1-(3-pyridyl)-1-butanol. 4-(N-Nitrosomethylamino)-1-(3-pyridyl)-1-butanone + NADPH + H+ <=> 4-(Methylnitrosamino)-1-(3-pyridyl)-1-butanol + NADP+ (R09420, EC 1.1.1.184). Catalysed by carbonyl reductase 1: 111252026, 111250985, 111251180.
  7-Hydroxymethyl-12-methylbenz[a]anthracene => 7-Hydroxymethyl-12-methylbenz[a]anthracene sulfate. 7-Hydroxymethyl-12-methylbenz[a]anthracene + 3'-Phosphoadenylyl sulfate <=> 7-Hydroxymethyl-12-methylbenz[a]anthracene sulfate + Adenosine 3',5'-bisphosphate (R09444, EC 2.8.2.14). Catalysed by bile-salt sulfotransferase: 111242803.
  7,12-Dimethylbenz[a]anthracene 5,6-oxide => trans-5,6-Dihydro-5,6-dihydroxy-7,12-dimethylbenz[a]anthracene. 7,12-Dimethylbenz[a]anthracene 5,6-oxide + H2O <=> trans-5,6-Dihydro-5,6-dihydroxy-7,12-dimethylbenz[a]anthracene (R09443, EC 3.3.2.9). Catalysed by microsomal epoxide hydrolase: 111248235.

The pathway described above: Metabolism of xenobiotics by cytochrome P450 - Varroa destructor (honeybee mite)
KEGG pathway vde00980
Class: Metabolism > Xenobiotics biodegradation and metabolism
